Organism: Daucus carota
Source: MapMan bin assignment (PLAZA 5.0)

Genes assigned to this bin (1):
- DCAR_020026

MapMan bin: RNA processing > organelle machinery > pre-mRNA splicing > plastidial RNA splicing > group-II intron splicing > splicing factor (THA8)
Identifier: 16.11.4.1.1.7
Parent bin: RNA processing > organelle machinery > pre-mRNA splicing > plastidial RNA splicing > group-II intron splicing
